Organism: Lysinibacillus sphaericus DSM 28, genome GCF_002982115.1 (Bacilli); 1 of 14 orthologous groups of one pathway present.

- AbfR1, Transcriptional regulator of archaellar biosynthesis/biofilm formation AfbR (COG3355): LS41612_RS04740 (WP_024364945.1, 296 aa), LS41612_RS21040 (WP_024364665.1, 295 aa)
Not found in this genome: ArlA (COG1681), ArlJ (COG1955), ArlH (COG2874), ArlD (COG3351), ArlC (COG3352), ArlF (COG3353), ArlG (COG3354), ArnR (COG4742), ArlK (COG6082), ArlX (COG6090), CheF (COG2469), EarA (COG3373), TbsP (COG6084)

Pathway or system: Archaella.
